A KEGG organism pathway
Organism: Methylococcus geothermalis (Prokaryotes > Bacteria > other Gammaproteobacteria > Methylococcus)
Projected from a reference pathway through KEGG orthologs, so not all of it need apply to this organism.

## Reaction sequence 1
1) Pyruvate + Thiamin diphosphate => 2-(alpha-Hydroxyethyl)thiamine diphosphate. Pyruvate + Thiamin diphosphate <=> 2-(alpha-Hydroxyethyl)thiamine diphosphate + CO2 (R00014, EC 1.2.4.1). Catalysed by pyruvate dehydrogenase E1 component: aceE (GNH96_01140).
2) 2-(alpha-Hydroxyethyl)thiamine diphosphate + Enzyme N6-(lipoyl)lysine <=> [Dihydrolipoyllysine-residue acetyltransferase] S-acetyldihydrolipoyllysine + Thiamin diphosphate (R03270, EC 1.2.4.1). Catalysed by pyruvate dehydrogenase E1 component: aceE.
3) [Dihydrolipoyllysine-residue acetyltransferase] S-acetyldihydrolipoyllysine <=> Acetyl-CoA + Enzyme N6-(dihydrolipoyl)lysine. Acetyl-CoA + Enzyme N6-(dihydrolipoyl)lysine <=> CoA + [Dihydrolipoyllysine-residue acetyltransferase] S-acetyldihydrolipoyllysine (R02569, EC 2.3.1.12). Catalysed by pyruvate dehydrogenase E2 component (dihydrolipoyllysine-residue acetyltransferase): aceF (GNH96_01145).
* Alternative to steps 1-3: Pyruvate => Acetyl-CoA. Pyruvate + CoA + NAD+ <=> Acetyl-CoA + CO2 + NADH + H+ (R00209, EC 1.2.1.104). Catalysed by pyruvate dehydrogenase E1 component: aceE; dihydrolipoyl dehydrogenase: lpdA (GNH96_01150); pyruvate dehydrogenase E2 component (dihydrolipoyllysine-residue acetyltransferase): aceF. Alternatively: 2 Reduced ferredoxin + Acetyl-CoA + CO2 + 2 H+ <=> 2 Oxidized ferredoxin + Pyruvate + CoA (R01196, EC 1.2.7.1). Catalysed by pyruvate-ferredoxin/flavodoxin oxidoreductase: nifJ (GNH96_04325). Alternatively: Pyruvate + CoA + Oxidized flavodoxin <=> Acetyl-CoA + CO2 + Reduced flavodoxin (R10866, EC 1.2.8.1). Catalysed by pyruvate-ferredoxin/flavodoxin oxidoreductase: nifJ.
4) Enzyme N6-(dihydrolipoyl)lysine <=> Enzyme N6-(lipoyl)lysine. Enzyme N6-(dihydrolipoyl)lysine + NAD+ <=> Enzyme N6-(lipoyl)lysine + NADH + H+ (R07618, EC 1.8.1.4). Catalysed by dihydrolipoyl dehydrogenase: lpdA.

## Reaction sequence 2
1) Acetyl-CoA <=> Acetyl phosphate. Acetyl-CoA + Orthophosphate <=> CoA + Acetyl phosphate (R00230, EC 2.3.1.8). Catalysed by phosphate acetyltransferase: GNH96_09100.
2) Acetyl phosphate <=> Acetate. ATP + Acetate <=> ADP + Acetyl phosphate (R00315, EC 2.7.2.1). Catalysed by acetate kinase: GNH96_11055.

## Further reactions
* Pyruvate <=> Phosphoenolpyruvate. ATP + Pyruvate + Orthophosphate <=> AMP + Phosphoenolpyruvate + Diphosphate (R00206, EC 2.7.9.1). Catalysed by pyruvate, orthophosphate dikinase: GNH96_03095.
* Oxaloacetate <=> (S)-Malate. (S)-Malate + NAD+ <=> Oxaloacetate + NADH + H+ (R00342, EC 1.1.1.37). Catalysed by malate dehydrogenase: GNH96_15125.
* Phosphoenolpyruvate => Pyruvate. ATP + Pyruvate <=> ADP + Phosphoenolpyruvate (R00200, EC 2.7.1.40). Catalysed by pyruvate kinase: pyk (GNH96_00110).
* Acetyl phosphate => Acetate. Acetyl phosphate + H2O <=> Acetate + Orthophosphate (R00317, EC 3.6.1.7). Catalysed by acylphosphatase: GNH96_14325.
* Acetate <=> Acetyl adenylate. ATP + Acetate <=> Diphosphate + Acetyl adenylate (R00316, EC 6.2.1.1). Catalysed by acetyl-CoA synthetase: acs (GNH96_06930).
* Acetyl adenylate <=> Acetyl-CoA. Acetyl adenylate + CoA <=> AMP + Acetyl-CoA (R00236, EC 6.2.1.1). Catalysed by acetyl-CoA synthetase: acs.
* Acetyl-CoA => (R)-2-Hydroxybutane-1,2,4-tricarboxylate. Acetyl-CoA + H2O + 2-Oxoglutarate <=> (R)-2-Hydroxybutane-1,2,4-tricarboxylate + CoA (R00271, EC 2.3.3.14). Catalysed by homocitrate synthase NifV: nifV (GNH96_04000).
* (S)-Malate <=> Pyruvate. (S)-Malate + NAD+ <=> Pyruvate + CO2 + NADH + H+ (R00214, EC 1.1.1.38). Catalysed by malate dehydrogenase (oxaloacetate-decarboxylating): maeA (GNH96_10090).
* Acetyl-CoA => Malonyl-CoA. ATP + Acetyl-CoA + HCO3- <=> ADP + Orthophosphate + Malonyl-CoA (R00742, EC 6.4.1.2). Catalysed by acetyl-CoA carboxylase, biotin carboxylase subunit: accC (GNH96_12770); acetyl-CoA carboxylase carboxyl transferase subunit alpha: GNH96_09655; acetyl-CoA carboxylase carboxyl transferase subunit beta: GNH96_05460; acetyl-CoA carboxylase biotin carboxyl carrier protein: GNH96_12775.
* Acetyl-CoA => alpha-Isopropylmalate. alpha-Isopropylmalate + CoA <=> Acetyl-CoA + 3-Methyl-2-oxobutanoic acid + H2O (R01213, EC 2.3.3.13). Catalysed by 2-isopropylmalate synthase: GNH96_06140.
* Phosphoenolpyruvate => Pyruvate. Nucleoside triphosphate + Pyruvate <=> NDP + Phosphoenolpyruvate (R02320, EC 2.7.1.40). Catalysed by pyruvate kinase: pyk.
* Oxaloacetate => Pyruvate. Oxaloacetate + 2 Sodium cation <=> Pyruvate + CO2 + 2 Sodium cation (R12212, EC 7.2.4.2). Catalysed by oxaloacetate decarboxylase (Na+ extruding) subunit alpha: oadA (GNH96_05530); oxaloacetate decarboxylase (Na+ extruding) subunit gamma: GNH96_05525; carboxybiotin decarboxylase: GNH96_05535.
* (S)-Malate <=> Fumarate. (S)-Malate <=> Fumarate + H2O (R01082, EC 4.2.1.2). Catalysed by fumarate hydratase, class II: GNH96_07625.
* Ethanol <=> Acetaldehyde. Ethanol + NADP+ <=> Acetaldehyde + NADPH + H+ (R00746, EC 1.1.1.2). Catalysed by alcohol dehydrogenase (NADP+): GNH96_08785.
* Acetaldehyde <=> Acetate. Acetaldehyde + NADP+ + H2O <=> Acetate + NADPH + H+ (R00711, EC 1.2.1.-). Catalysed by aldehyde dehydrogenase: GNH96_14800.
* Ethanol <=> Acetaldehyde. Ethanol + NAD+ <=> Acetaldehyde + NADH + H+ (R00754, EC 1.1.1.1). Catalysed by alcohol dehydrogenase, propanol-preferring: GNH96_04355.
* (R)-S-Lactoylglutathione => (R)-Lactate. (R)-S-Lactoylglutathione + H2O <=> Glutathione + (R)-Lactate (R01736, EC 3.1.2.6). Catalysed by hydroxyacylglutathione hydrolase: gloB (GNH96_01660), GNH96_05940.
* (R)-S-Lactoylglutathione <=> Methylglyoxal. (R)-S-Lactoylglutathione <=> Glutathione + Methylglyoxal (R02530, EC 4.4.1.5). Catalysed by lactoylglutathione lyase: gloA (GNH96_07470).
* Ethanol <=> Acetaldehyde. Ethanol + 2 Ferricytochrome cL <=> Acetaldehyde + 2 Ferrocytochrome cL + 2 H+ (R09127, EC 1.1.2.7). Catalysed by methanol dehydrogenase (cytochrome c) subunit 1: GNH96_04380; methanol dehydrogenase (cytochrome c) subunit 2: GNH96_04395.

## Compounds on the reference map, across all species
Pyruvate; Acetyl-CoA; Acetate; Oxaloacetate; Succinate; Formate; Thiamin diphosphate; Phosphoenolpyruvate; Malonyl-CoA; Acetaldehyde; Fumarate; (S)-Malate; (S)-Lactate; Acetyl phosphate; (R)-Lactate; Acetoacetyl-CoA; (S)-Lactaldehyde; Ethanol; Methylglyoxal; (R)-Lactaldehyde; (R)-2-Hydroxybutane-1,2,4-tricarboxylate; (R)-2-Ethylmalate; alpha-Isopropylmalate; Acetylenedicarboxylate; (R)-S-Lactoylglutathione; 2-Hydroxyethylenedicarboxylate; 2-(alpha-Hydroxyethyl)thiamine diphosphate; Acetyl adenylate; 2-Propylmalate; Enzyme N6-(lipoyl)lysine; Enzyme N6-(dihydrolipoyl)lysine; [Dihydrolipoyllysine-residue acetyltransferase] S-acetyldihydrolipoyllysine

The pathway described above: Pyruvate metabolism - Methylococcus geothermalis
KEGG pathway metu00620
Class: Metabolism > Carbohydrate metabolism

## Modules complete in this genome
* Phosphate acetyltransferase-acetate kinase pathway, acetyl-CoA => acetate (M00579)
* Pyruvate oxidation, pyruvate => acetyl-CoA (M00307)

## Related pathways
* Glycolysis / Gluconeogenesis; Citrate cycle (TCA cycle); Fatty acid biosynthesis; Alanine, aspartate and glutamate metabolism; Glycine, serine and threonine metabolism; Valine, leucine and isoleucine biosynthesis; Lysine biosynthesis; Glyoxylate and dicarboxylate metabolism; Propanoate metabolism; Butanoate metabolism; Nicotinate and nicotinamide metabolism
